Organism: Longicatena caecimuris 3BBH23, genome GCF_018406465.1 (Erysipelotrichia); 4 of 10 orthologous groups of one pathway present.

- PorA, Pyruvate:ferredoxin oxidoreductase or related 2-oxoacid:ferredoxin oxidoreductase, alpha subunit (COG0674; EC 1.2.7.1): KJS44_RS10990 (WP_017144701.1, 1168 aa)
  2 oxidized [2Fe-2S]-[ferredoxin] + pyruvate + CoA = 2 reduced [2Fe-2S]-[ferredoxin] + acetyl-CoA + CO2 + H(+)
- PorB, Pyruvate:ferredoxin oxidoreductase or related 2-oxoacid:ferredoxin oxidoreductase, beta subunit (COG1013; EC 1.2.7.1): KJS44_RS10990 (WP_017144701.1, 1168 aa)
  2 oxidized [2Fe-2S]-[ferredoxin] + pyruvate + CoA = 2 reduced [2Fe-2S]-[ferredoxin] + acetyl-CoA + CO2 + H(+)
- PorG, Pyruvate:ferredoxin oxidoreductase or related 2-oxoacid:ferredoxin oxidoreductase, gamma subunit (COG1014; EC 1.2.7.1): KJS44_RS10990 (WP_017144701.1, 1168 aa)
  2 oxidized [2Fe-2S]-[ferredoxin] + pyruvate + CoA = 2 reduced [2Fe-2S]-[ferredoxin] + acetyl-CoA + CO2 + H(+)
- PflD, Pyruvate-formate lyase (COG1882; EC 2.3.1.54): KJS44_RS03620 (WP_008689603.1, 782 aa), KJS44_RS03835 (WP_008689521.1, 751 aa), KJS44_RS06110 (WP_008688833.1, 756 aa), KJS44_RS07920 (WP_008688252.1, 502 aa), KJS44_RS08790 (WP_008687842.1, 664 aa), KJS44_RS10360 (WP_008687485.1, 809 aa)
  formate + acetyl-CoA = pyruvate + CoA
Not found in this genome: AcoB (COG0022), AceF (COG0508), AcoA (COG1071), PorD (COG1144), AceE (COG2609), PDC1 (COG3961)

Pathway or system: Pyruvate oxidation.
